Upstream protein: A0A8I6A433
Organism: Rattus norvegicus (translated from human by orthology)
Modification: phosphorylation
Evidence: text mining, prediction, high-throughput screens or automatic expansion of pathway diagrams; not curated as such by hand; the effect may be indirect

Proteins and sites reported downstream:
- Ndel1: Thr219 [REACH, Sparser; PMID 20688183]